Pathway: Toluene degradation - Marnyiella aurantia
KEGG pathway cbau00623
Organism: Marnyiella aurantia (Prokaryotes > Bacteria > Bacteroidota > Marnyiella)
Projected from a reference pathway through KEGG orthologs, so not all of it need apply to this organism.
Only part of this genome's gene assignments is listed here.
Class: Metabolism > Xenobiotics biodegradation and metabolism

## Reactions
  3-Methyl-cis,cis-hexadienedioate => 4-Methylmuconolactone. 4-Methylmuconolactone <=> 3-Methyl-cis,cis-hexadienedioate (R05300, EC 5.5.1.1). Catalysed by muconate cycloisomerase: H1R16_11150.
  3-Methyl-cis,cis-hexadienedioate <=> 3-Methylmuconolactone (R09229, EC 5.5.1.1). Catalysed by muconate cycloisomerase: H1R16_11150.
